Synaptojanin-1 (SYNJ1, UniProt O18964)

Organism: Bos taurus
EC: 3.1.3.36

Function
Phosphatase that acts on various phosphoinositides, including phosphatidylinositol 4-phosphate, phosphatidylinositol (4,5)-bisphosphate and phosphatidylinositol (3,4,5)-trisphosphate. Has a role in clathrin-mediated endocytosis (By similarity). Hydrolyzes PIP2 bound to actin regulatory proteins resulting in the rearrangement of actin filaments downstream of tyrosine kinase and ASH/GRB2 (PubMed:9199318).

Reactions catalysed
PIP(18:1(9Z)/16:0) + Water => PI(16:0/18:1(9Z)) + Phosphate
PIP2(16:0/18:1(9Z)) + Water => PIP(18:1(9Z)/16:0) + Phosphate
PIP3(16:0/18:1(9Z)) + Water => PIP2(16:0/18:1(9Z)) + Phosphate
PIP[4'](16:0/18:1(9Z)) + Water => PI(16:0/18:1(9Z)) + Phosphate
PIP2[4,5](16:0/18:1(9Z))  + Water => PIP[4'](16:0/18:1(9Z)) + Phosphate
PIP[5'](16:0/18:1(9Z)) + Water => PI(16:0/18:1(9Z)) + Phosphate